Galactose metabolism in Sphingorhabdus contaminans

Class: Carbohydrate metabolism. Proteins placed by automatic annotation (unreviewed entries).

Member: UDP-glucose--hexose-1-phosphate uridylyltransferase (EC 2.7.7.12). Genes: FOM92_10050 (A0A553WA02)
  alpha-D-galactose 1-phosphate + UDP-alpha-D-glucose = alpha-D-glucose 1-phosphate + UDP-alpha-D-galactose [RHEA:13989]
Member: UDP-glucose 4-epimerase (EC 5.1.3.2). Genes: galE (FOM92_01000, A0A553WH98)
  UDP-alpha-D-glucose = UDP-alpha-D-galactose [RHEA:22168]
